Organism: Arabidopsis thaliana
Source: MapMan bin assignment (PLAZA 5.0)

Subgroup 1 (1):
SS1

Subgroup 2 (1):
- SS2

Subgroup 3 (1):
- SS3

Subgroup 4 (1):
- SS4 (starch synthase 4)

Subgroup 5 (1):
- AT5G65685 (UDP-Glycosyltransferase superfamily protein)

Granule-bound (amylose) (1):
GBSS1

MapMan bin: Carbohydrate metabolism > starch metabolism > biosynthesis > starch synthase activities
Identifier: 3.2.2.4
Parent bin: Carbohydrate metabolism > starch metabolism > biosynthesis
Child terms with annotated genes: Carbohydrate metabolism > starch metabolism > biosynthesis > starch synthase activities > starch synthase (SSI) (1); Carbohydrate metabolism > starch metabolism > biosynthesis > starch synthase activities > starch synthase (SSII) (1); Carbohydrate metabolism > starch metabolism > biosynthesis > starch synthase activities > starch synthase (SSIII) (1); Carbohydrate metabolism > starch metabolism > biosynthesis > starch synthase activities > starch synthase (SSIV) (1); Carbohydrate metabolism > starch metabolism > biosynthesis > starch synthase activities > starch synthase (SS5) (1); Carbohydrate metabolism > starch metabolism > biosynthesis > starch synthase activities > granule-bound starch (amylose) synthase (1)
